Pyruvate fermentation to lactate in Paenalkalicoccus suaedae

Class: Fermentation. Proteins placed by automatic annotation (unreviewed entries).

Sub-pathway: (S)-lactate from pyruvate
Step 1 of 1: L-lactate dehydrogenase (EC 1.1.1.27). Genes: ldh (FLK61_29775, A0A859FFC2)
  (S)-lactate + NAD(+) = pyruvate + NADH + H(+) [RHEA:23444]
